Two-component system - Methanofollis aquaemaris
KEGG pathway maqe02020
Organism: Methanofollis aquaemaris (Prokaryotes > Archaea > Methanobacteriota > Methanofollis)
The steps and any description are KEGG's general ones. This genome's genes are matched to them by orthology.
Class: Environmental Information Processing > Signal transduction

Two-component signal transduction systems enable bacteria to sense, respond, and adapt to changes in their environment or in their intracellular state. Each two-component system consists of a sensor protein-histidine kinase (HK) and a response regulator (RR). In the prototypical two-component pathway, the sensor HK phosphorylates its own conserved His residue in response to a signal(s) in the environment. Subsequently, the phosphoryl group of HK is transferred onto a specific Asp residue on the RR. The activated RR can then effect changes in cellular physiology, often by regulating gene expression. Two-component pathways thus often enable cells to sense and respond to stimuli by inducing changes in transcription.

## Interactions and regulation (reference wiring, genes placed by orthology)
- Key: -> activation, -| inhibition, => induced expression, =| repressed expression, --- binding, -+- dissociation, ..> indirect effect, -/- lost interaction, ... state change.
- the complex of RJ40_01610 [cheA] + RJ40_02715 [cheW] group (RJ40_02715 [cheW], RJ40_07320 [cheW], RJ40_08035 [cheW], RJ40_08615 [cheW]) -> RJ40_01620 [cheY]; cheB (phosphorylation)

## Genes
- RJ40_12235: phosphate ABC transporter substrate-binding protein [K02040]
- RJ40_03920: triphosphoribosyl-dephospho-CoA synthase [K05966; EC 2.4.2.52]
- RJ40_02305: NADP-dependent malic enzyme [K00027; EC 1.1.1.38]
- RJ40_04905: P-II family nitrogen regulator [K04751]
- RJ40_04940: type I glutamate--ammonia ligase [K01915; EC 6.3.1.2]
- RJ40_07210: glutamine synthetase [K01915; EC 6.3.1.2]
- RJ40_08450: thiolase domain-containing protein [K00626; EC 2.3.1.9]
- RJ40_01575: protein-glutamate O-methyltransferase CheR [K00575; EC 2.1.1.80]
- RJ40_02715: purine-binding chemotaxis protein CheW [K03408]
- RJ40_07320: purine-binding chemotaxis protein CheW [K03408]
- RJ40_08035: purine-binding chemotaxis protein CheW [K03408]
- RJ40_08615: chemotaxis protein CheW [K03408]
- RJ40_01610: chemotaxis protein CheA [K03407; EC 2.7.13.3]
- RJ40_01620: response regulator [K03413]
- cheB (RJ40_01615): chemotaxis-specific protein-glutamate methyltransferase CheB [K03412; EC 3.1.1.61, 3.5.1.44]
- RJ40_10470: UDP-N-acetylglucosamine 2-epimerase (non-hydrolyzing) [K01791; EC 5.1.3.14]
- RJ40_10725: UDP-N-acetylglucosamine 2-epimerase (non-hydrolyzing) [K01791; EC 5.1.3.14]
- RJ40_07050: nucleotide sugar dehydrogenase [K02472; EC 1.1.1.336]
- RJ40_10370: nucleotide sugar dehydrogenase [K02472; EC 1.1.1.336]
